Butanoate metabolism in Hoeflea phototrophica DFL 43
Subsystem of EMBL GEMs Hoeflea phototrophica DFL 43, a genome-scale metabolic model of Hoeflea phototrophica DFL 43. It holds 5 reactions and 3 genes.
The model file names no subsystems; reactions are grouped by the subsystem or pathway that their identifiers have in BiGG, VMH, KEGG or MetaCyc, so a group may be only a fragment of its pathway.

1. Acetoin dehydrogenase (ACTD), EC 1.1.1.303
   NAD+ + R Acetoin -> H+ + NADH + Diacetyl  (cytosol)
   Genes: WP_040450555.1

2. Acetoin dehydrogenase (ACTDa)
   NADP+ + R Acetoin -> H+ + NADPH + Diacetyl  (cytosol)
   Genes: WP_040450555.1

3. Butyrate kinase (BUTKr), EC 2.7.2.7
   ATP + Butyrate (n-C4:0) -> ADP + Butanoyl phosphate  (cytosol)

4. Phosphate butyryltransferase (PBUTT), EC 2.3.1.19
   Butanoyl-CoA + Phosphate <-> CoA + Butanoyl phosphate  (cytosol)
   Genes: WP_007198022.1

5. HCO3 equilibration reaction (HCO3E), EC 4.2.1.1
   CO2 + H2O <-> H+ + Bicarbonate  (cytosol)
   Genes: WP_007199453.1 (can also be spontaneous)

Genes: WP_040450555.1, WP_007199453.1, WP_007198022.1